Pantothenate and CoA biosynthesis - Xenopus laevis (African clawed frog)
KEGG pathway xla00770
Organism: Xenopus laevis (African clawed frog) (Eukaryotes > Animals > Amphibians > Anura)
The steps and any description are KEGG's general ones. This genome's genes are matched to them by orthology.
Class: Metabolism > Metabolism of cofactors and vitamins

Coenzyme A biosynthesis, pantothenate => CoA (module M00120, complete in this genome):
Step 1: Pantothenate => D-4'-Phosphopantothenate. ATP + Pantothenate <=> ADP + D-4'-Phosphopantothenate (R03018, EC 2.7.1.33). Catalysed by type II pantothenate kinase: pank1.L (108696190), pank2.L (108697132), pank1.S (108697457), pank3.S (446433).
Step 2: D-4'-Phosphopantothenate => (R)-4'-Phosphopantothenoyl-L-cysteine. ATP + D-4'-Phosphopantothenate + L-Cysteine <=> AMP + Diphosphate + (R)-4'-Phosphopantothenoyl-L-cysteine (R04230, EC 6.3.2.51). Catalysed by phosphopantothenate---cysteine ligase (ATP): ppcs.L (444166).
Step 3: (R)-4'-Phosphopantothenoyl-L-cysteine => Pantetheine 4'-phosphate. (R)-4'-Phosphopantothenoyl-L-cysteine <=> Pantetheine 4'-phosphate + CO2 (R03269, EC 4.1.1.36). Catalysed by phosphopantothenoylcysteine decarboxylase: ppcdc.L (108710287), ppcdc.S (496003).
Step 4: Pantetheine 4'-phosphate <=> Dephospho-CoA. ATP + Pantetheine 4'-phosphate <=> Diphosphate + Dephospho-CoA (R03035, EC 2.7.7.3). Catalysed by phosphopantetheine adenylyltransferase / dephospho-CoA kinase: coasy.L (444569).
Step 5: Dephospho-CoA => CoA. ATP + Dephospho-CoA <=> ADP + CoA (R00130, EC 2.7.1.24). Catalysed by phosphopantetheine adenylyltransferase / dephospho-CoA kinase: coasy.L.

Pyrimidine degradation, uracil => beta-alanine, thymine => 3-aminoisobutanoate (module M00046, complete in this genome):
Step 1: Uracil <=> 5,6-Dihydrouracil. 5,6-Dihydrouracil + NADP+ <=> Uracil + NADPH + H+ (R00978, EC 1.3.1.2). Catalysed by dihydropyrimidine dehydrogenase (NADP+): dpyd.L (447312).
Step 2: 5,6-Dihydrouracil => 3-Ureidopropionate. 5,6-Dihydrouracil + H2O <=> 3-Ureidopropionate (R02269, EC 3.5.2.2). Catalysed by dihydropyrimidinase: dpys.S (108695418), dpys.L (495311).
Step 3: 3-Ureidopropionate => beta-Alanine. 3-Ureidopropionate + H2O <=> beta-Alanine + CO2 + Ammonia (R00905, EC 3.5.1.6). Catalysed by beta-ureidopropionase: upb1.S (447326).
Step 4: New starting compound: Thymine => (R)-5,6-Dihydrothymine. (R)-5,6-Dihydrothymine + NADP+ <=> Thymine + NADPH + H+ (R01415, EC 1.3.1.2). Catalysed by dihydropyrimidine dehydrogenase (NADP+): dpyd.L.
Step 5: (R)-5,6-Dihydrothymine => (R)-3-Ureidoisobutyrate. (R)-5,6-Dihydrothymine + H2O <=> (R)-3-Ureidoisobutyrate (R03055, EC 3.5.2.2). Catalysed by dihydropyrimidinase: dpys.S, dpys.L.
Step 6: (R)-3-Ureidoisobutyrate => (R)-3-Amino-2-methylpropanoate. (R)-3-Ureidoisobutyrate + H2O <=> (R)-3-Amino-2-methylpropanoate + CO2 + Ammonia (R04666, EC 3.5.1.6). Catalysed by beta-ureidopropionase: upb1.S.

Further reactions:
  L-Valine <=> 3-Methyl-2-oxobutanoic acid. L-Valine + 2-Oxoglutarate <=> 3-Methyl-2-oxobutanoic acid + L-Glutamate (R01214, EC 2.6.1.42). Catalysed by branched-chain amino acid aminotransferase: bcat2.L (100127322), bcat1.L (494683), bcat1.S (733290).
  L-Aspartate => beta-Alanine. L-Aspartate <=> beta-Alanine + CO2 (R00489, EC 4.1.1.11). Catalysed by sulfinoalanine decarboxylase / aspartate 1-decarboxylase: csad.L (108708652), gadl1.L (108718936), gadl1.S (108719964).
  3-Aminopropanal => beta-Alanine. 3-Aminopropanal + NAD+ + H2O <=> beta-Alanine + NADH + H+ (R00904, EC 1.2.1.3). Catalysed by aldehyde dehydrogenase (NAD+): aldh1b1.L (108713458), aldh16a1.L (414586), aldh3a2.S (443767), aldh2.L (446857), aldh3a2.L (496316), aldh16a1.S (734715).
  Pantetheine 4'-phosphate <=> Dephospho-CoA. Dephospho-CoA + H2O <=> Pantetheine 4'-phosphate + AMP (R03036, EC 3.6.1.9). Catalysed by ectonucleotide pyrophosphatase/phosphodiesterase family member 1/3: enpp3.L (100462922), enpp1.L (100462923).
  CoA + Apo-[acyl-carrier protein] => Acyl-carrier protein + Adenosine 3',5'-bisphosphate. CoA + Apo-[acyl-carrier protein] <=> Adenosine 3',5'-bisphosphate + Acyl-carrier protein (R01625, EC 2.7.8.-). Catalysed by 4'-phosphopantetheinyl transferase: aasdhppt.S (444812).
  Pantetheine => Pantetheine 4'-phosphate. ATP + Pantetheine <=> ADP + Pantetheine 4'-phosphate (R02971, EC 2.7.1.33). Catalysed by type II pantothenate kinase: pank1.L, pank2.L, pank1.S, pank3.S.
  Pantetheine => Pantothenate. Pantetheine + H2O <=> Pantothenate + Cysteamine (R02973, EC 3.5.1.92). Catalysed by pantetheine hydrolase: vnn2.L (108705431), vnn1.L (108705439).
  N-((R)-Pantothenoyl)-L-cysteine => (R)-4'-Phosphopantothenoyl-L-cysteine. ATP + N-((R)-Pantothenoyl)-L-cysteine <=> ADP + (R)-4'-Phosphopantothenoyl-L-cysteine (R04391, EC 2.7.1.33). Catalysed by type II pantothenate kinase: pank1.L, pank2.L, pank1.S, pank3.S.

Modules complete in this genome:
  Pyrimidine degradation, uracil => beta-alanine, thymine => 3-aminoisobutanoate (M00046)
  Coenzyme A biosynthesis, pantothenate => CoA (M00120)
